IMP biosynthesis via de novo pathway in Pseudomonas protegens Pf-5

Class: Purine metabolism. Proteins placed by automatic annotation (unreviewed entries).

Sub-pathway: 5-amino-1-(5-phospho-D-ribosyl)imidazole-4-carboxylate from 5-amino-1-(5-phospho-D-ribosyl)imidazole (N5-CAIR route)
Step 1 of 2: 5-(carboxyamino)imidazole ribonucleotide synthase (EC 6.3.4.18). Genes: purK (PFL_6125, Q4K3K0)
  5-amino-1-(5-phospho-beta-D-ribosyl)imidazole + hydrogencarbonate + ATP = 5-carboxyamino-1-(5-phospho-D-ribosyl)imidazole + ADP + phosphate + 2 H(+) [RHEA:19317]
Step 2 of 2: 5-(carboxyamino)imidazole ribonucleotide mutase (EC 5.4.99.18). Genes: purE (PFL_6126, Q4K3J9)
  5-carboxyamino-1-(5-phospho-D-ribosyl)imidazole + H(+) = 5-amino-1-(5-phospho-D-ribosyl)imidazole-4-carboxylate [RHEA:13193]

Sub-pathway: 5-amino-1-(5-phospho-D-ribosyl)imidazole-4-carboxamide from 5-amino-1-(5-phospho-D-ribosyl)imidazole-4-carboxylate
Step 2 of 2: adenylosuccinate lyase (EC 4.3.2.2). Genes: purB (PFL_3893, Q4K9U0)
  (2S)-2-[5-amino-1-(5-phospho-beta-D-ribosyl)imidazole-4-carboxamido]succinate = 5-amino-1-(5-phospho-beta-D-ribosyl)imidazole-4-carboxamide + fumarate [RHEA:23920]
  N(6)-(1,2-dicarboxyethyl)-AMP = fumarate + AMP [RHEA:16853]

Sub-pathway: N(1)-(5-phospho-D-ribosyl)glycinamide from 5-phospho-alpha-D-ribose 1-diphosphate
Step 1 of 2: amidophosphoribosyltransferase (EC 2.4.2.14). Genes: purF (PFL_2077, Q4KEZ4)
  5-phospho-beta-D-ribosylamine + L-glutamate + diphosphate = 5-phospho-alpha-D-ribose 1-diphosphate + L-glutamine + H2O [RHEA:14905]
Step 2 of 2: phosphoribosylamine--glycine ligase (EC 6.3.4.13). Genes: purD (PFL_0665, Q4KIX6)
  5-phospho-beta-D-ribosylamine + glycine + ATP = N(1)-(5-phospho-beta-D-ribosyl)glycinamide + ADP + phosphate + H(+) [RHEA:17453]

Sub-pathway: N(2)-formyl-N(1)-(5-phospho-D-ribosyl)glycinamide from N(1)-(5-phospho-D-ribosyl)glycinamide (10-formyl THF route)
Step 1 of 1: phosphoribosylglycinamide formyltransferase 1 (EC 2.1.2.2). Genes: purN (PFL_4441, Q4K8A4)
  N(1)-(5-phospho-beta-D-ribosyl)glycinamide + (6R)-10-formyltetrahydrofolate = N(2)-formyl-N(1)-(5-phospho-beta-D-ribosyl)glycinamide + (6S)-5,6,7,8-tetrahydrofolate + H(+) [RHEA:15053]

Sub-pathway: formate from 10-formyl-5,6,7,8-tetrahydrofolate
Step 1 of 1: formyltetrahydrofolate deformylase (EC 3.5.1.10). Genes: purU_2 (PFL_5724, Q4K4Q1), purU_1 (PFL_4786, Q4K7B6)
  (6R)-10-formyltetrahydrofolate + H2O = (6S)-5,6,7,8-tetrahydrofolate + formate + H(+) [RHEA:19833]
